MapMan bin: Protein translocation > peroxisome > importomer translocation system > cargo-receptor docking complex
Species: Setaria italica
Database: MapMan bin assignment (PLAZA 5.0)
Identifier: 23.4.1.2
Parent bin: Protein translocation > peroxisome > importomer translocation system
Child terms with annotated genes: Protein translocation > peroxisome > importomer translocation system > cargo-receptor docking complex > component Pex13 (2); Protein translocation > peroxisome > importomer translocation system > cargo-receptor docking complex > component Pex14 (3)

Protein translocation > peroxisome > importomer translocation system > cargo-receptor docking complex > component Pex13 (2):
Seita.9G064300 Seita.2G034300

Protein translocation > peroxisome > importomer translocation system > cargo-receptor docking complex > component Pex14 (3):
- Seita.3G116500
- Seita.3G135000
- Seita.5G072000
